# Monobactam biosynthesis - Mucinivorans hirudinis
KEGG pathway rbc00261
Organism: Mucinivorans hirudinis (Prokaryotes > Bacteria > Bacteroidota > Mucinivorans)
Genes are placed on KEGG's reference pathway by orthology. The organism may not use every step.
Class: Metabolism > Biosynthesis of other secondary metabolites

Monobactams are beta-lactam antibiotics containing a monocyclic beta-lactam nucleus, which is structurally different from penicillin and cephalosporin core structures with another fused ring. This diagram shows biosynthesis of nocardicin A, a naturally occurring monobactam, via the pentapeptide formed by condensation of L-4-hydroxyphenylglycine (L-pHPG), L-arginine and L-serine. Other naturally occurring monobactams are also shown but the biosynthetic pathway is not yet fully characterized. Sulfazecin and other 3-aminomonobactamic acid derivatives are derived from serine or threonine, and tabtoxinine-beta-lactam is a phytotoxin. Aztreonam, a synthetic monobactam originally isolated as SQ 26,180 from Chromobacterium violaceum, is the first clinically used monobactam.

## Reactions
L-Aspartate => 4-Phospho-L-aspartate. ATP + L-Aspartate <=> ADP + 4-Phospho-L-aspartate (R00480, EC 2.7.2.4). Catalysed by aspartate kinase: BN938_1165; bifunctional aspartokinase / homoserine dehydrogenase 1: BN938_1530.
Sulfate => Adenylyl sulfate. ATP + Sulfate <=> Diphosphate + Adenylyl sulfate (R00529, EC 2.7.7.4). Catalysed by sulfate adenylyltransferase subunit 1: BN938_2741; sulfate adenylyltransferase subunit 2: BN938_2739.
Pyruvate + L-Aspartate 4-semialdehyde => (2S,4S)-4-Hydroxy-2,3,4,5-tetrahydrodipicolinate. L-Aspartate 4-semialdehyde + Pyruvate <=> (2S,4S)-4-Hydroxy-2,3,4,5-tetrahydrodipicolinate + H2O (R10147, EC 4.3.3.7). Catalysed by 4-hydroxy-tetrahydrodipicolinate synthase: BN938_0752.
(2S,4S)-4-Hydroxy-2,3,4,5-tetrahydrodipicolinate => 2,3,4,5-Tetrahydrodipicolinate. 2,3,4,5-Tetrahydrodipicolinate + NAD+ + H2O <=> (2S,4S)-4-Hydroxy-2,3,4,5-tetrahydrodipicolinate + NADH + H+ (R04198, EC 1.17.1.8). Catalysed by 4-hydroxy-tetrahydrodipicolinate reductase: BN938_1231.
(2S,4S)-4-Hydroxy-2,3,4,5-tetrahydrodipicolinate => 2,3,4,5-Tetrahydrodipicolinate. 2,3,4,5-Tetrahydrodipicolinate + NADP+ + H2O <=> (2S,4S)-4-Hydroxy-2,3,4,5-tetrahydrodipicolinate + NADPH + H+ (R04199, EC 1.17.1.8). Catalysed by 4-hydroxy-tetrahydrodipicolinate reductase: BN938_1231.

## Other genes on the map
BN938_0999: Aspartate-semialdehyde dehydrogenase [K00133; EC 1.2.1.11]
